UDP-N-acetyl-alpha-D-glucosamine biosynthesis in Tsukamurella sputi

Class: Nucleotide-sugar biosynthesis. Proteins placed by automatic annotation (unreviewed entries).

Sub-pathway: UDP-N-acetyl-alpha-D-glucosamine from N-acetyl-alpha-D-glucosamine 1-phosphate
Step 1 of 1: UDP-N-acetylglucosamine diphosphorylase (EC 2.7.7.23); glucosamine-1-phosphate N-acetyltransferase (EC 2.3.1.157). Genes: glmU (FK268_14755, A0A5C5RN52)
  N-acetyl-alpha-D-glucosamine 1-phosphate + UTP + H(+) = UDP-N-acetyl-alpha-D-glucosamine + diphosphate [RHEA:13509]
  alpha-D-glucosamine 1-phosphate + acetyl-CoA = N-acetyl-alpha-D-glucosamine 1-phosphate + CoA + H(+) [RHEA:13725]
